EMBL GEMs Flavobacterium akiainvivens IK 1: Amino Acid Metabolism
Organism: Flavobacterium akiainvivens IK 1
4 reactions and 2 genes.
The model file names no subsystems; reactions are grouped by the subsystem or pathway that their identifiers have in BiGG, VMH, KEGG or MetaCyc, so a group may be only a fragment of its pathway.

- L-Alanine + H2O + NAD+ -> H+ + NADH + Ammonium + Pyruvate in the cytosol. L-alanine dehydrogenase (EC 1.4.1.1), encoded by WP_054410314.1.
- L-Glutamate 5-semialdehyde + H2O + NAD+ -> L-Glutamate + 2 H+ + NADH in the cytosol. PUTA3 (EC 1.2.1.88), encoded by WP_054406133.1.
- N2-Acetyl-L-ornithine + L-Glutamate <-> N-Acetyl-L-glutamate + Ornithine in the cytosol. Ornithine transacetylase (EC 2.3.1.35), no gene assigned.
- L-Homoserine + O-Phospho-L-serine -> O-Phospho-L-homoserine + L-Serine in the cytosol. Phosphoserine:homoserine phosphotransferase, no gene assigned.

Genes: WP_054410314.1, WP_054406133.1